Exchange and demand reactions in unclassified Lachnoclostridium (metagenomic species pangenome msp_1236)
Subsystem of Gut microbiome atlas model msp_1236, a genome-scale metabolic model of unclassified Lachnoclostridium (metagenomic species pangenome msp_1236). It holds 127 reactions.

Boundary reactions, boundary, both ways: Cl-; Cu2+; Mg; Ca2+; H2O; H2; Fe2+; fe3; L-Alanine; L-Arginine; L-Asparagine; L-Aspartate; L-Cysteine; L-Glutamate; L-Glutamine; L-Histidine; L-Isoleucine; L-Leucine; L-Lysine; L-Methionine; L-Phenylalanine; L-Threonine; L-Tryptophan; L-Tyrosine; L-Valine; Glycine; L-Proline; Mn2+; Co2+; Folate; H+; Zn2+; L-Serine.

Boundary reactions, boundary, closed by default: Sulfate; O2; H2S; Allantoin; Amylotriose; BIOT; Cytidine; D-Alanine; Deoxyguanosine; Deoxyinosine; Deoxyuridine; Glycerol; GSH; Guanine; Homocysteine; L-Inositol; Ornithine; PPi; XAN; 5'-Deoxyadenosine; Calomide; Cbl; Citrate; Cys-Gly; Glycolaldehyde; Maltohexaose; Methanol; N-Acetyl-D-glucosamine; Putrescine; Sorbitol; Spermidine; Taurine; Thiamin; Adenine; Nicotinamide; 4-Hydroxybenzoate; D-Glutamate; N-Acetyl-D-mannosamine; Siroheme; Menaquinone 7; 2-Demethylmenaquinone 8; Menaquinone 8; Ubiquinone-8; Neu5Ac; Nicotinamide ribonucleotide; 1,2-Diacyl-sn-glycerol dioctadecanoyl; L-Fucose; Amylose; Melitose; H2O2; Sulfite.

Boundary reactions, boundary, leaves the system: NH3; Biomass; Butyrate; D-Lactate; Ethanol; Formate; L-Lactate; Propionate; CO2; Acetate; Succinate; Acetaldehyde; Choline; Acetoacetate; Formaldehyde; Fumarate; Isovaleric acid.

Boundary reactions, boundary, enters the system: Nitrite; Phosphate; D-Glucose; Adenosine; AMP; Deoxyadenosine; Deoxycytidine; D-Ribose; Heme; HYXN; Inosine; L-Arabinose; Maltose; Niacin; Pyridoxal; Riboflavin; Sucrose; Thyminose; Uracil; Uridine; PAN; D-Fructose; D-Mannose; beta D-Galactose; Starch; Melibiose.